LPS lipid A biosynthesis in Corynebacterium riegelii

Class: Bacterial outer membrane biogenesis. Proteins placed by automatic annotation (unreviewed entries).

Member: UDP-N-acetylglucosamine diphosphorylase (EC 2.7.7.23); glucosamine-1-phosphate N-acetyltransferase (EC 2.3.1.157). Genes: glmU (AK829_05635, A0A0K1RBD8)
  N-acetyl-alpha-D-glucosamine 1-phosphate + UTP + H(+) = UDP-N-acetyl-alpha-D-glucosamine + diphosphate [RHEA:13509]
  alpha-D-glucosamine 1-phosphate + acetyl-CoA = N-acetyl-alpha-D-glucosamine 1-phosphate + CoA + H(+) [RHEA:13725]
